One subsystem of Minicystis-rosea (paromita98/RECONSTRUCTION-OF-GENOME-SCALE-METABOLIC-MODEL), a genome-scale metabolic model of Minicystis rosea: 4 reactions and 1 gene.

1. 10-Formyltetrahydrofolate:L-glutamate ligase (ADP-forming), EC 6.3.2.12
   ATP + L-Glutamate + 10-Formyltetrahydrofolate → H+ + ADP + Phosphate + 10-Formyl-THF-L-glutamate  (cytosol)
   Genes: NZ_CP016211_1_7471485_7470313

2. 2-amino-4-hydroxy-6-hydroxymethyl-7,8-dihydropteridine:4-aminobenzoate 2-amino-4-hydroxydihydropteridine-6-methenyltransferase, EC 2.5.1.15
   ABEE + 6-hydroxymethyl dihydropterin → H2O + Dihydropteroate  (cytosol)

3. 7,8-dihydropteroate:L-glutamate ligase (ADP-forming), EC 6.3.2.12
   ATP + L-Glutamate + Dihydropteroate → H+ + ADP + Phosphate + Dihydrofolate  (cytosol)
   Genes: NZ_CP016211_1_7471485_7470313

4. 2-amino-4-hydroxy-6-hydroxymethyl-7,8-dihydropteridine-diphosphate:4-aminobenzoate 2-amino-4-hydroxydihydropteridine-6-methenyltransferase, EC 2.5.1.15
   ABEE + 2-Amino-4-hydroxy-6-hydroxymethyl-7-8-dihydropteridinediphosphate → H+ + PPi + Dihydropteroate  (cytosol)

Subsystem: tetrahydrofolate biosynthesis II